Gluconeogenesis in Bipolaris maydis C5

Class: Carbohydrate biosynthesis. Proteins placed by automatic annotation (unreviewed entries).

Member: triose-phosphate isomerase (EC 5.3.1.1). Genes: COCHEDRAFT_1112137 (M2TND6), COCHEDRAFT_1023412 (M2TP20)
  D-glyceraldehyde 3-phosphate = dihydroxyacetone phosphate [RHEA:18585]
Member: phosphoenolpyruvate carboxykinase (ATP) (EC 4.1.1.49). Genes: COCHEDRAFT_1132161 (M2T7Q7)
  oxaloacetate + ATP = phosphoenolpyruvate + ADP + CO2 [RHEA:18617]
Member: pyruvate carboxylase (EC 6.4.1.1). Genes: COCHEDRAFT_1225007 (M2USV5)
  hydrogencarbonate + pyruvate + ATP = oxaloacetate + ADP + phosphate + H(+) [RHEA:20844]
